# Terpenoid backbone biosynthesis - Paenibacillus lentus
KEGG pathway plen00900
Organism: Paenibacillus lentus (Prokaryotes > Bacteria > Bacilli > Paenibacillus)
Projected from a reference pathway through KEGG orthologs, so not all of it need apply to this organism.
Class: Metabolism > Metabolism of terpenoids and polyketides

C5 isoprenoid biosynthesis, non-mevalonate pathway (module M00096, complete in this genome)
Step 1: D-Glyceraldehyde 3-phosphate + Pyruvate <=> 1-Deoxy-D-xylulose 5-phosphate. Pyruvate + D-Glyceraldehyde 3-phosphate <=> 1-Deoxy-D-xylulose 5-phosphate + CO2 (R05636, EC 2.2.1.7). Catalysed by 1-deoxy-D-xylulose-5-phosphate synthase: EIM92_13655.
Step 2: 1-Deoxy-D-xylulose 5-phosphate => 2-C-Methyl-D-erythritol 4-phosphate. 2-C-Methyl-D-erythritol 4-phosphate + NADP+ <=> 1-Deoxy-D-xylulose 5-phosphate + NADPH + H+ (R05688, EC 1.1.1.267). Catalysed by 1-deoxy-D-xylulose-5-phosphate reductoisomerase: EIM92_17655.
Step 3: 2-C-Methyl-D-erythritol 4-phosphate => 4-(Cytidine 5'-diphospho)-2-C-methyl-D-erythritol. 2-C-Methyl-D-erythritol 4-phosphate + CTP <=> 4-(Cytidine 5'-diphospho)-2-C-methyl-D-erythritol + Diphosphate (R05633, EC 2.7.7.60). Catalysed by 2-C-methyl-D-erythritol 4-phosphate cytidylyltransferase: ispD (EIM92_07125).
Step 4: 4-(Cytidine 5'-diphospho)-2-C-methyl-D-erythritol => 2-Phospho-4-(cytidine 5'-diphospho)-2-C-methyl-D-erythritol. 4-(Cytidine 5'-diphospho)-2-C-methyl-D-erythritol + ATP <=> 2-Phospho-4-(cytidine 5'-diphospho)-2-C-methyl-D-erythritol + ADP (R05634, EC 2.7.1.148). Catalysed by 4-diphosphocytidyl-2-C-methyl-D-erythritol kinase: EIM92_04495.
Step 5: 2-Phospho-4-(cytidine 5'-diphospho)-2-C-methyl-D-erythritol => 2-C-Methyl-D-erythritol 2,4-cyclodiphosphate. 2-Phospho-4-(cytidine 5'-diphospho)-2-C-methyl-D-erythritol <=> 2-C-Methyl-D-erythritol 2,4-cyclodiphosphate + CMP (R05637, EC 4.6.1.12). Catalysed by 2-C-methyl-D-erythritol 2,4-cyclodiphosphate synthase: EIM92_07130.
Step 6: 2-C-Methyl-D-erythritol 2,4-cyclodiphosphate => 1-Hydroxy-2-methyl-2-butenyl 4-diphosphate. 2-C-Methyl-D-erythritol 2,4-cyclodiphosphate + 2 Reduced ferredoxin <=> 1-Hydroxy-2-methyl-2-butenyl 4-diphosphate + H2O + 2 Oxidized ferredoxin (R08689, EC 1.17.7.1). Catalysed by (E)-4-hydroxy-3-methylbut-2-enyl-diphosphate synthase: EIM92_10075. Alternatively: 1-Hydroxy-2-methyl-2-butenyl 4-diphosphate + H2O + Oxidized flavodoxin <=> 2-C-Methyl-D-erythritol 2,4-cyclodiphosphate + Reduced flavodoxin (R10859, EC 1.17.7.3). Catalysed by (E)-4-hydroxy-3-methylbut-2-enyl-diphosphate synthase: EIM92_10075.
Step 7: 1-Hydroxy-2-methyl-2-butenyl 4-diphosphate => Isopentenyl diphosphate. 1-Hydroxy-2-methyl-2-butenyl 4-diphosphate + 2 Reduced ferredoxin + 2 H+ <=> Isopentenyl diphosphate + 2 Oxidized ferredoxin + H2O (R05884, EC 1.17.7.4). Catalysed by 4-hydroxy-3-methylbut-2-en-1-yl diphosphate reductase: EIM92_20070.
Step 8: Isopentenyl diphosphate <=> Dimethylallyl diphosphate (R01123, EC 5.3.3.2). Catalysed by isopentenyl-diphosphate Delta-isomerase: EIM92_06205.

C10-C20 isoprenoid biosynthesis, bacteria (module M00364, complete in this genome)
Step 1: Dimethylallyl diphosphate + Isopentenyl diphosphate => Geranyl diphosphate. Dimethylallyl diphosphate + Isopentenyl diphosphate <=> Diphosphate + Geranyl diphosphate (R01658, EC 2.5.1.1). Catalysed by geranylgeranyl diphosphate synthase, type II: EIM92_13650.
Step 2: Geranyl diphosphate + Isopentenyl diphosphate => trans,trans-Farnesyl diphosphate. Geranyl diphosphate + Isopentenyl diphosphate <=> Diphosphate + trans,trans-Farnesyl diphosphate (R02003, EC 2.5.1.10). Catalysed by geranylgeranyl diphosphate synthase, type II: EIM92_13650.
Step 3: trans,trans-Farnesyl diphosphate + Isopentenyl diphosphate => Geranylgeranyl diphosphate. trans,trans-Farnesyl diphosphate + Isopentenyl diphosphate <=> Diphosphate + Geranylgeranyl diphosphate (R02061, EC 2.5.1.29). Catalysed by geranylgeranyl diphosphate synthase, type II: EIM92_13650.

Further reactions
Acetyl-CoA <=> Acetoacetyl-CoA. 2 Acetyl-CoA <=> CoA + Acetoacetyl-CoA (R00238, EC 2.3.1.9). Catalysed by acetyl-CoA C-acetyltransferase: EIM92_15890.
trans-Anhydromevalonate 5-phosphate => Isopentenyl phosphate. trans-Anhydromevalonate 5-phosphate <=> Isopentenyl phosphate + CO2 (R12895, EC 4.1.1.126). Catalysed by flavin prenyltransferase: EIM92_14230.
1-Hydroxy-2-methyl-2-butenyl 4-diphosphate => Dimethylallyl diphosphate. Dimethylallyl diphosphate + 2 Oxidized ferredoxin + H2O <=> 1-Hydroxy-2-methyl-2-butenyl 4-diphosphate + 2 Reduced ferredoxin + 2 H+ (R08210, EC 1.17.7.4). Catalysed by 4-hydroxy-3-methylbut-2-en-1-yl diphosphate reductase: EIM92_20070.
trans,trans-Farnesyl diphosphate => di-trans,poly-cis-Undecaprenyl diphosphate. trans,trans-Farnesyl diphosphate + 8 Isopentenyl diphosphate <=> di-trans,poly-cis-Undecaprenyl diphosphate + 8 Diphosphate (R06447, EC 2.5.1.31). Catalysed by undecaprenyl diphosphate synthase: EIM92_17665.
trans,trans-Farnesyl diphosphate => all-trans-Heptaprenyl diphosphate. trans,trans-Farnesyl diphosphate + 4 Isopentenyl diphosphate <=> all-trans-Heptaprenyl diphosphate + 4 Diphosphate (R09247, EC 2.5.1.30). Catalysed by heptaprenyl diphosphate synthase component 1: EIM92_14215; heptaprenyl diphosphate synthase component 2: EIM92_14240.

Modules complete in this genome
C10-C20 isoprenoid biosynthesis, bacteria (M00364)
C5 isoprenoid biosynthesis, non-mevalonate pathway (M00096)
